Pathway: Vancomycin resistance - Dickeya zeae
KEGG pathway dzc01502
Organism: Dickeya zeae (Prokaryotes > Bacteria > Enterobacteria > Dickeya)
Projected from a reference pathway through KEGG orthologs, so not all of it need apply to this organism.
Only part of this genome's gene assignments is listed here.
Class: Human Diseases > Drug resistance: antimicrobial

## Genes
- mraY (W909_16960): phospho-N-acetylmuramoyl-pentapeptide-transferase [K01000; EC 2.7.8.13]
- alr (W909_16505): alanine racemase [K01775; EC 5.1.1.1]
- murF (W909_16965): UDP-N-acetylmuramoyl-tripeptide--D-alanyl-D-alanine ligase [K01929; EC 6.3.2.10]
- murG (W909_16945): UDP-N-acetylglucosamine--N-acetylmuramyl-(pentapeptide) pyrophosphoryl-undecaprenol N-acetylglucosamine transferase [K02563; EC 2.4.1.227]
